N-acetylneuraminate degradation in Streptomyces vinaceus

Class: Amino-sugar metabolism. Proteins placed by automatic annotation (unreviewed entries).

Sub-pathway: D-fructose 6-phosphate from N-acetylneuraminate
Step 5 of 5: glucosamine-6-phosphate deaminase (EC 3.5.99.6). Genes: nagB (CP980_11450, A0A5J6J7L9)
  alpha-D-glucosamine 6-phosphate + H2O = beta-D-fructose 6-phosphate + NH4(+) [RHEA:12172]
